Myo-inositol degradation into D-glucuronate in Parastrongyloides trichosuri

Class: Polyol metabolism. Proteins placed by automatic annotation (unreviewed entries).

Sub-pathway: D-glucuronate from myo-inositol
Step 1 of 1: inositol oxygenase (EC 1.13.99.1). Genes: A0A0N4Z042
  myo-inositol + O2 = D-glucuronate + H2O + H(+) [RHEA:23696]
